(S)-3-hydroxy-3-methylglutaryl-CoA degradation in Parashewanella curva

Class: Metabolic intermediate metabolism. Proteins placed by automatic annotation (unreviewed entries).

Sub-pathway: acetoacetate from (S)-3-hydroxy-3-methylglutaryl-CoA
Step 1 of 1: hydroxymethylglutaryl-CoA lyase (EC 4.1.3.4). Genes: D5018_10765 (A0A3L8PWK8)
  (3S)-3-hydroxy-3-methylglutaryl-CoA = acetoacetate + acetyl-CoA [RHEA:24404]
